Sulfate assimilation in Theropithecus gelada

Class: Sulfur metabolism. Proteins placed by automatic annotation (unreviewed entries).

Member: adenylyl-sulfate kinase (EC 2.7.1.25); sulfate adenylyltransferase (EC 2.7.7.4). Genes: PAPSS1 (A0A8D2E3E7)
  adenosine 5'-phosphosulfate + ATP = 3'-phosphoadenylyl sulfate + ADP + H(+) [RHEA:24152]
  sulfate + ATP + H(+) = adenosine 5'-phosphosulfate + diphosphate [RHEA:18133]
Other members. Genes: PAPSS2 (A0A8D2EKS6)
